A KEGG organism pathway
Organism: Mycolicibacterium smegmatis MC2 155 (Prokaryotes > Bacteria > Actinomycetota > Mycolicibacterium)
Genes are placed on KEGG's reference pathway by orthology. The organism may not use every step.

Reactions
Chorismate <=> Isochorismate (R01717, EC 5.4.4.2). Catalysed by isochorismate synthase: LJ00_09610.
2,3-Dihydroxybenzoate => Enterochelin. 6 ATP + 3 2,3-Dihydroxybenzoate + 3 L-Serine <=> Enterochelin + 6 AMP + 6 Diphosphate (R07644, EC 6.3.2.14). Catalysed by enterobactin synthetase component D / holo-[acyl-carrier protein] synthase: LJ00_13180.
Isochorismate => Salicylate. Isochorismate <=> Salicylate + Pyruvate (R06602, EC 4.2.99.21). Catalysed by salicylate synthetase: LJ00_22380.

Other genes on the map
LJ00_22340: enterobactin synthase subunit E [K04787; EC 6.3.2.-]
LJ00_22335: peptide synthetase [K04788]
LJ00_22315: peptide synthetase [K04789]
LJ00_22325: beta-ketoacyl synthase [K04790]
LJ00_22320: polyketide synthase [K04791]
LJ00_22310: peptide synthetase [K04792]
LJ00_22305: lysine 6-monooxygenase [K04793]

This pathway is Biosynthesis of siderophore group nonribosomal peptides - Mycolicibacterium smegmatis MC2 155.
KEGG pathway msb01053
Class: Metabolism > Metabolism of terpenoids and polyketides
